# Cell wall organisation > pectin > xylogalacturonan > biosynthesis > xylogalacturonan xylosyltransferase

Organism: Physcomitrium patens
Source: MapMan bin assignment (MapMan store resource 542)

Genes assigned to this bin (2):
- pp3c22_20140v3.1
- pp3c22_20240v3.1

Identifier: 21.3.4.1.1
Parent bin: Cell wall organisation > pectin > xylogalacturonan > biosynthesis
